# Galactose metabolism - Thermaerobacter marianensis
KEGG pathway tmr00052
Organism: Thermaerobacter marianensis (Prokaryotes > Bacteria > Clostridia > Thermaerobacter)
Derived from the reference map by orthology, which does not show that the pathway is active here.
Class: Metabolism > Carbohydrate metabolism

[Reactions]
* UDP-alpha-D-galactose <=> UDP-glucose. UDP-glucose <=> UDP-alpha-D-galactose (R00291, EC 5.1.3.2). Catalysed by UDP-glucose 4-epimerase: Tmar_0718.
* D-Tagatose 6-phosphate <=> D-Tagatose 1,6-bisphosphate. D-Tagatose 6-phosphate + ATP <=> D-Tagatose 1,6-bisphosphate + ADP (R03236, EC 2.7.1.11). Catalysed by 6-phosphofructokinase 1: Tmar_0380.
* D-Tagatose 1,6-bisphosphate <=> Glycerone phosphate + D-Glyceraldehyde 3-phosphate (R01069, EC 4.1.2.40). Catalysed by tagatose 1,6-diphosphate aldolase GatY/KbaY: Tmar_0728, Tmar_1841.
* D-Tagatose 6-phosphate <=> D-Tagatose 1,6-bisphosphate. CTP + D-Tagatose 6-phosphate <=> CDP + D-Tagatose 1,6-bisphosphate (R03237, EC 2.7.1.11). Catalysed by 6-phosphofructokinase 1: Tmar_0380.
* D-Tagatose 6-phosphate <=> D-Tagatose 1,6-bisphosphate. UTP + D-Tagatose 6-phosphate <=> UDP + D-Tagatose 1,6-bisphosphate (R03238, EC 2.7.1.11). Catalysed by 6-phosphofructokinase 1: Tmar_0380.
* D-Tagatose 6-phosphate <=> D-Tagatose 1,6-bisphosphate. ITP + D-Tagatose 6-phosphate <=> IDP + D-Tagatose 1,6-bisphosphate (R03239, EC 2.7.1.11). Catalysed by 6-phosphofructokinase 1: Tmar_0380.
* alpha-D-Glucose <=> alpha-D-Glucose 6-phosphate. ATP + alpha-D-Glucose <=> ADP + alpha-D-Glucose 6-phosphate (R01786, EC 2.7.1.2). Catalysed by glucokinase: Tmar_0507.
* D-Glucose 1-phosphate <=> UDP-glucose. UTP + D-Glucose 1-phosphate <=> Diphosphate + UDP-glucose (R00289, EC 2.7.7.9). Catalysed by UTP--glucose-1-phosphate uridylyltransferase: Tmar_0675.
* D-Glucose 1-phosphate <=> alpha-D-Glucose 6-phosphate (R00959, EC 5.4.2.2). Catalysed by phosphomannomutase / phosphoglucomutase: Tmar_1881.
